RNA biosynthesis > transcriptional regulation > transcription factor (FRS/FRF)
Brassica napus, MapMan bin assignment (PLAZA 5.0)

Identifier: 15.5.44
Parent bin: RNA biosynthesis > transcriptional regulation

Genes assigned to this bin (36):
- A01p11800
- A01p32990
- A02p38390
- A03p09220
- A03p22100
- A03p26760
- A04p32610
- A05p13040
- A05p16930
- A05p18950
- A05p26650
- A05p40710
- A06p06890
- A07p24660
- A07p26450
- A07p41950
- A08p18090
- A09p51730
- C01p14000
- C01p42080
- C02p57720
- C03p10740
- C03p26170
- C03p87190
- C04p17370
- C04p70310
- C05p08370
- C05p41240
- C05p59820
- C06p14050
- C06p16610
- C06p26200
- C06p28840
- C06p50520
- C08p34460
- C09p57540
